Inositol phosphate metabolism - Corynebacterium pseudogenitalium
KEGG pathway cpsl00562
Organism: Corynebacterium pseudogenitalium (Prokaryotes > Bacteria > Actinomycetota > Corynebacterium)
Genes are placed on KEGG's reference pathway by orthology. The organism may not use every step.
Only part of this genome's gene assignments is listed here.
Class: Metabolism > Carbohydrate metabolism

Reactions:
* Glycerone phosphate => D-Glyceraldehyde 3-phosphate. D-Glyceraldehyde 3-phosphate <=> Glycerone phosphate (R01015, EC 5.3.1.1). Catalysed by triosephosphate isomerase (TIM): tpiA (KBP54_06110).
